Cytoskeleton organisation > microfilament network > myosin microfilament-based motor protein activities > class XI myosin motor protein
Marchantia polymorpha, MapMan bin assignment (MapMan store resource 538)

Identifier: 20.2.4.1
Parent bin: Cytoskeleton organisation > microfilament network > myosin microfilament-based motor protein activities

Genes assigned to this bin (1):
- mapoly0012s0190
